NAD(+) biosynthesis in Desulfovibrio psychrotolerans

Class: Cofactor biosynthesis. Proteins placed by automatic annotation (unreviewed entries).

Sub-pathway: deamido-NAD(+) from nicotinate D-ribonucleotide
Step 1 of 1: nicotinate-nucleotide adenylyltransferase (EC 2.7.7.18). Genes: nadD (DSM19430T_03360, A0A7J0BR51)
  nicotinate beta-D-ribonucleotide + ATP + H(+) = deamido-NAD(+) + diphosphate [RHEA:22860]

Sub-pathway: NAD(+) from deamido-NAD(+) (L-Gln route)
Step 1 of 1: NAD(+) synthase (glutamine-hydrolyzing) (EC 6.3.5.1). Genes: nadE (DSM19430T_30930, A0A7J0BXH7)
  deamido-NAD(+) + L-glutamine + ATP + H2O = L-glutamate + AMP + diphosphate + NAD(+) + H(+) [RHEA:24384]

Sub-pathway: iminoaspartate from L-aspartate (oxidase route)
Step 1 of 1: L-aspartate oxidase (EC 1.4.3.16). Genes: nadB (DSM19430T_31030, A0A7J0BXJ1)
  L-aspartate + O2 = iminosuccinate + H2O2 [RHEA:25876]

Not placed at a step:
Other members. Genes: nadA (DSM19430T_31040, A0A7J0BXJ0), nadC (DSM19430T_31050, A0A7J0BZ50)
